Biotin biosynthesis in Oceanobacillus piezotolerans

Class: Cofactor biosynthesis. Proteins placed by automatic annotation (unreviewed entries).

Sub-pathway: biotin from 7,8-diaminononanoate
Step 2 of 2: biotin synthase (EC 2.8.1.6). Genes: bioB (D8M04_06940, A0A498DD86)
  (4R,5S)-dethiobiotin + (sulfur carrier)-SH + 2 reduced [2Fe-2S]-[ferredoxin] + 2 S-adenosyl-L-methionine = (sulfur carrier)-H + biotin + 2 5'-deoxyadenosine + 2 L-methionine + 2 oxidized [2Fe-2S]-[ferredoxin] [RHEA:22060]
